Peptidoglycan biosynthesis in Winslowiella iniecta

Class: Cell wall biogenesis. Proteins placed by automatic annotation (unreviewed entries).

Member: D-alanine--D-alanine ligase (EC 6.3.2.4). Genes: ddl (NG42_20040, A0A0L7SZG5), ddl (NG42_14790, A0A0L7T0L1)
  2 D-alanine + ATP = D-alanyl-D-alanine + ADP + phosphate + H(+) [RHEA:11224]
Member: UDP-N-acetylmuramate dehydrogenase (EC 1.3.1.98). Genes: murB (NG42_20420, A0A0L7SWJ1)
  UDP-N-acetyl-alpha-D-muramate + NADP(+) = UDP-N-acetyl-3-O-(1-carboxyvinyl)-alpha-D-glucosamine + NADPH + H(+) [RHEA:12248]
Member: glutamate racemase (EC 5.1.1.3). Genes: murI (NG42_17920, A0A0L7TD28)
  L-glutamate = D-glutamate [RHEA:12813]
Member: UDP-N-acetylmuramoyl-L-alanine--D-glutamate ligase (EC 6.3.2.9). Genes: murD (NG42_14770, A0A0L7T0D6)
  UDP-N-acetyl-alpha-D-muramoyl-L-alanine + D-glutamate + ATP = UDP-N-acetyl-alpha-D-muramoyl-L-alanyl-D-glutamate + ADP + phosphate + H(+) [RHEA:16429]
Member: UDP-N-acetylglucosamine 1-carboxyvinyltransferase (EC 2.5.1.7). Genes: murA (NG42_05540, A0A0L7T7W7)
  phosphoenolpyruvate + UDP-N-acetyl-alpha-D-glucosamine = UDP-N-acetyl-3-O-(1-carboxyvinyl)-alpha-D-glucosamine + phosphate [RHEA:18681]
Member: UDP-N-acetylmuramate--L-alanine ligase (EC 6.3.2.8). Genes: murC (NG42_14785, A0A0L7T0N6)
  UDP-N-acetyl-alpha-D-muramate + L-alanine + ATP = UDP-N-acetyl-alpha-D-muramoyl-L-alanine + ADP + phosphate + H(+) [RHEA:23372]
Member: UDP-N-acetylmuramoyl-L-alanyl-D-glutamate--2,6-diaminopimelate ligase (EC 6.3.2.13). Genes: murE (NG42_14755, A0A0L7T114)
  UDP-N-acetyl-alpha-D-muramoyl-L-alanyl-D-glutamate + meso-2,6-diaminopimelate + ATP = UDP-N-acetyl-alpha-D-muramoyl-L-alanyl-gamma-D-glutamyl-meso-2,6-diaminopimelate + ADP + phosphate + H(+) [RHEA:23676]
Member: peptidoglycan glycosyltransferase (EC 2.4.99.28). Genes: NG42_16990 (A0A0L7SYI8), mrcB (NG42_16320, A0A0L7SZB5), ftsW (NG42_14775, A0A0L7T0U5), mrdB (NG42_12700, A0A0L7TDN3), mrcA (NG42_06635, A0A0L7TEF7), mtgA (NG42_05450, A0A0L7TGW9)
  [GlcNAc-(1->4)-Mur2Ac(oyl-L-Ala-gamma-D-Glu-L-Lys-D-Ala-D-Ala)](n)-di-trans,octa-cis-undecaprenyl diphosphate + beta-D-GlcNAc-(1->4)-Mur2Ac(oyl-L-Ala-gamma-D-Glu-L-Lys-D-Ala-D-Ala)-di-trans,octa-cis-undecaprenyl diphosphate = [GlcNAc-(1->4)-Mur2Ac(oyl-L-Ala-gamma-D-Glu-L-Lys-D-Ala-D-Ala)](n+1)-di-trans,octa-cis-undecaprenyl diphosphate + di-trans,octa-cis-undecaprenyl diphosphate + H(+) [RHEA:23708]
Member: UDP-N-acetylmuramoyl-tripeptide--D-alanyl-D-alanine ligase (EC 6.3.2.10). Genes: murF (NG42_14760, A0A0L7TA77)
  D-alanyl-D-alanine + UDP-N-acetyl-alpha-D-muramoyl-L-alanyl-gamma-D-glutamyl-meso-2,6-diaminopimelate + ATP = UDP-N-acetyl-alpha-D-muramoyl-L-alanyl-gamma-D-glutamyl-meso-2,6-diaminopimeloyl-D-alanyl-D-alanine + ADP + phosphate + H(+) [RHEA:28374]
Member: phospho-N-acetylmuramoyl-pentapeptide-transferase (EC 2.7.8.13). Genes: mraY (NG42_14765, A0A0L7T0Q6)
  UDP-N-acetyl-alpha-D-muramoyl-L-alanyl-gamma-D-glutamyl-meso-2,6-diaminopimeloyl-D-alanyl-D-alanine + di-trans,octa-cis-undecaprenyl phosphate = di-trans,octa-cis-undecaprenyl diphospho-N-acetyl-alpha-D-muramoyl-L-alanyl-D-glutamyl-meso-2,6-diaminopimeloyl-D-alanyl-D-alanine + UMP [RHEA:28386]
Member: undecaprenyldiphospho-muramoylpentapeptide beta-N-acetylglucosaminyltransferase (EC 2.4.1.227). Genes: murG (NG42_14780, A0A0L7T119)
  di-trans,octa-cis-undecaprenyl diphospho-N-acetyl-alpha-D-muramoyl-L-alanyl-D-glutamyl-meso-2,6-diaminopimeloyl-D-alanyl-D-alanine + UDP-N-acetyl-alpha-D-glucosamine = di-trans,octa-cis-undecaprenyl diphospho-[N-acetyl-alpha-D-glucosaminyl-(1->4)]-N-acetyl-alpha-D-muramoyl-L-alanyl-D-glutamyl-meso-2,6-diaminopimeloyl-D-alanyl-D-alanine + UDP + H(+) [RHEA:31227]
Other members. Genes: mrdA (NG42_12705, A0A0L7T1Z0), NG42_12165 (A0A0L7T2F1), NG42_12690 (A0A0L7T2G6), ftsI (NG42_11515, A0A0L7T2W1), NG42_02570 (A0A0L7T8B4), murJ (NG42_03250, A0A0L7T8V4), ftsI (NG42_14750, A0A0L7TA68), NG42_00090 (A0A0L7TBK7), NG42_00400 (A0A0L7TC45), NG42_07645 (A0A0L7TF50)
